Vesicle trafficking > Golgi-ER retrograde trafficking > vesicle tethering > COG tethering complex
Citrus clementina, MapMan bin assignment (PLAZA 5.0)

Identifier: 22.2.3.1
Parent bin: Vesicle trafficking > Golgi-ER retrograde trafficking > vesicle tethering
Child terms with annotated genes: Vesicle trafficking > Golgi-ER retrograde trafficking > vesicle tethering > COG tethering complex > component COG1 (1); Vesicle trafficking > Golgi-ER retrograde trafficking > vesicle tethering > COG tethering complex > component COG2 (1); Vesicle trafficking > Golgi-ER retrograde trafficking > vesicle tethering > COG tethering complex > component COG3 (1); Vesicle trafficking > Golgi-ER retrograde trafficking > vesicle tethering > COG tethering complex > component COG4 (1); Vesicle trafficking > Golgi-ER retrograde trafficking > vesicle tethering > COG tethering complex > component COG5 (1); Vesicle trafficking > Golgi-ER retrograde trafficking > vesicle tethering > COG tethering complex > component COG6 (1); Vesicle trafficking > Golgi-ER retrograde trafficking > vesicle tethering > COG tethering complex > component COG7 (1); Vesicle trafficking > Golgi-ER retrograde trafficking > vesicle tethering > COG tethering complex > component COG8 (1)

Vesicle trafficking > Golgi-ER retrograde trafficking > vesicle tethering > COG tethering complex > component COG1 (1):
LOC18050606

Vesicle trafficking > Golgi-ER retrograde trafficking > vesicle tethering > COG tethering complex > component COG2 (1):
- LOC18048023 (conserved oligomeric Golgi complex subunit 2)

Vesicle trafficking > Golgi-ER retrograde trafficking > vesicle tethering > COG tethering complex > component COG3 (1):
- LOC18054742 (conserved oligomeric Golgi complex subunit 3)

Vesicle trafficking > Golgi-ER retrograde trafficking > vesicle tethering > COG tethering complex > component COG4 (1):
LOC18049240

Vesicle trafficking > Golgi-ER retrograde trafficking > vesicle tethering > COG tethering complex > component COG5 (1):
- LOC18045257 (conserved oligomeric Golgi complex subunit 5)

Vesicle trafficking > Golgi-ER retrograde trafficking > vesicle tethering > COG tethering complex > component COG6 (1):
LOC18038223

Vesicle trafficking > Golgi-ER retrograde trafficking > vesicle tethering > COG tethering complex > component COG7 (1):
- LOC18032800 (conserved oligomeric Golgi complex subunit 7)

Vesicle trafficking > Golgi-ER retrograde trafficking > vesicle tethering > COG tethering complex > component COG8 (1):
LOC18055760
